MapMan bin: Protein biosynthesis > organelle machinery > plastidial ribosome > large ribosomal subunit proteome > component psRPL14
Species: Beta vulgaris
Database: MapMan bin assignment (PLAZA 5.0)
Identifier: 17.7.2.1.12
Parent bin: Protein biosynthesis > organelle machinery > plastidial ribosome > large ribosomal subunit proteome

Genes assigned to this bin (2):
- EL10Ac5g11670
- EL10As9g23923
